Nucleotide-sugar metabolism in Secundilactobacillus kimchicus JCM 15530

Class: Carbohydrate metabolism. Proteins placed by automatic annotation (unreviewed entries).

Member: UTP--glucose-1-phosphate uridylyltransferase (EC 2.7.7.9). Genes: FC96_GL002074 (A0A0R1HM76), FC96_GL001804 (A0A0R1HXE0)
  alpha-D-glucose 1-phosphate + UTP + H(+) = UDP-alpha-D-glucose + diphosphate [RHEA:19889]
